# Base excision repair - Cryobacterium sp. LW097
KEGG pathway cry03410
Organism: Cryobacterium sp. LW097 (Prokaryotes > Bacteria > Actinomycetota > Cryobacterium)
Derived from the reference map by orthology, which does not show that the pathway is active here.
Class: Genetic Information Processing > Replication and repair

[Genes]
  B7495_03580: uracil-DNA glycosylase [K03648; EC 3.2.2.27]
  B7495_04415: adenine glycosylase [K03575; EC 3.2.2.31]
  B7495_05870: 3-methyladenine DNA glycosylase [K03652; EC 3.2.2.21]
  B7495_10355: DNA-formamidopyrimidine glycosylase [K10563; EC 3.2.2.23, 4.2.99.18]
  B7495_05775: DNA glycosylase [K05522; EC 3.2.2.-, 4.2.99.18]
  B7495_09795: DNA glycosylase [K05522; EC 3.2.2.-, 4.2.99.18]
  B7495_05330: AraC family transcriptional regulator [K13529; EC 3.2.2.21]
  B7495_04125: DNA-3-methyladenine glycosylase I [K01246; EC 3.2.2.20]
  B7495_02830: exodeoxyribonuclease III [K01142; EC 3.1.11.2]
  xth (B7495_16105): exodeoxyribonuclease III [K01142; EC 3.1.11.2]
  B7495_08900: DNA polymerase I [K02335; EC 2.7.7.7]
  B7495_10045: DNA ligase (NAD(+)) LigA [K01972; EC 6.5.1.2]
